Organism: Sinosuthora webbiana. Proteins placed by automatic annotation (unreviewed entries).

Other members. Genes: Fads1_1 (SINWEB_R00059, A0A7K4U5H7)

Pathway: polyunsaturated fatty acid biosynthesis (lipid metabolism) in Sinosuthora webbiana.
